Organism: Phaeobacter porticola. Proteins placed by automatic annotation (unreviewed entries).

Sub-pathway: GMP from guanine
Step 1 of 1: hypoxanthine phosphoribosyltransferase (EC 2.4.2.8); xanthine phosphoribosyltransferase (EC 2.4.2.22). Genes: gpt (PhaeoP97_01690, A0A1L3I4P7)
  GMP + diphosphate = guanine + 5-phospho-alpha-D-ribose 1-diphosphate [RHEA:25424]
  IMP + diphosphate = hypoxanthine + 5-phospho-alpha-D-ribose 1-diphosphate [RHEA:17973]
  XMP + diphosphate = xanthine + 5-phospho-alpha-D-ribose 1-diphosphate [RHEA:10800]

Pathway: GMP biosynthesis via salvage pathway (purine metabolism) in Phaeobacter porticola.
